AGORA2 Ruminococcus champanellensis 18P13: Pentose phosphate pathway
Organism: Ruminococcus champanellensis 18P13
8 reactions and 10 genes.

- ATP + alpha-D-Ribose 5-phosphate ⇌ AMP + H+ + 5-Phospho-alpha-D-ribose 1-diphosphate in the cytosol. Phosphoribosylpyrophosphate Synthetase (EC 2.7.6.1), encoded by 213810.4.peg.1941.
- alpha-D-Ribose 5-phosphate ⇌ D-ribulose 5-phosphate(2-) in the cytosol. Ribose-5-Phosphate Isomerase (EC 5.3.1.6), encoded by 213810.4.714_40.peg.
- D-ribulose 5-phosphate(2-) ⇌ D-xylulose 5-phosphate(2-) in the cytosol. Ribulose 5-Phosphate 3-Epimerase (EC 5.1.3.1), encoded by 213810.4.peg.1848.
- alpha-D-Ribose 5-phosphate + D-xylulose 5-phosphate(2-) ⇌ Glyceraldehyde 3-phosphate + Sedoheptulose 7-phosphate in the cytosol. Transketolase (EC 2.2.1.1), encoded by 213810.4.809_44.peg or 213810.4.810_43.peg.
- D-Erythrose 4-phosphate + D-xylulose 5-phosphate(2-) ⇌ D-Fructose 6-phosphate + Glyceraldehyde 3-phosphate in the cytosol. Transketolase (EC 2.2.1.1), encoded by 213810.4.809_44.peg or 213810.4.810_43.peg.
- ATP + Sedoheptulose 7-phosphate → ADP + H+ + Sedoheptulose 1,7-bisphosphate in the cytosol. ATPSedoheptulose 7-phosphate 1-phosphotransferase (EC 2.7.1.11), encoded by 213810.4.peg.1339 or 213810.4.peg.1569 or 213810.4.peg.1972.
- Sedoheptulose 1,7-bisphosphate ⇌ Dihydroxyacetone phosphate + D-Erythrose 4-phosphate in the cytosol. Sedoheptulose 1,7-bisphosphate D-glyceraldehyde-3-phosphate-lyase (EC 4.1.2.13), encoded by 213810.4.peg.898.
- ATP + D-xylulose → ADP + H+ + D-xylulose 5-phosphate(2-) in the cytosol. Xylulokinase (EC 2.7.1.17), encoded by 213810.4.peg.1031.

Genes: 213810.4.peg.898, 213810.4.peg.1339, 213810.4.peg.1569, 213810.4.peg.1972, 213810.4.peg.1941, 213810.4.peg.1848, 213810.4.714_40.peg, 213810.4.809_44.peg, 213810.4.810_43.peg, 213810.4.peg.1031